NAD(+) biosynthesis in Caballeronia catudaia

Class: Cofactor biosynthesis. Proteins placed by automatic annotation (unreviewed entries).

Sub-pathway: iminoaspartate from L-aspartate (dehydrogenase route)
Step 1 of 1: aspartate dehydrogenase (EC 1.4.1.21). Genes: nadX (AWB75_03336, A0A158BDM2)
  L-aspartate + NADP(+) + H2O = oxaloacetate + NH4(+) + NADPH + H(+) [RHEA:11784]
  L-aspartate + NAD(+) + H2O = oxaloacetate + NH4(+) + NADH + H(+) [RHEA:11788]

Sub-pathway: iminoaspartate from L-aspartate (oxidase route)
Step 1 of 1: L-aspartate oxidase (EC 1.4.3.16). Genes: AWB75_01665 (A0A158A356)
  L-aspartate + O2 = iminosuccinate + H2O2 [RHEA:25876]

Sub-pathway: nicotinate D-ribonucleotide from nicotinate
Step 1 of 1: nicotinate phosphoribosyltransferase (EC 6.3.4.21). Genes: pncB (AWB75_02100, A0A158AEV4)
  5-phospho-alpha-D-ribose 1-diphosphate + nicotinate + ATP + H2O = nicotinate beta-D-ribonucleotide + ADP + phosphate + diphosphate [RHEA:36163]

Sub-pathway: quinolinate from L-kynurenine
Step 2 of 3: kynureninase (EC 3.7.1.3). Genes: kynU (AWB75_00569, A0A157ZDG1)
  L-kynurenine + H2O = anthranilate + L-alanine + H(+) [RHEA:16813]
  3-hydroxy-L-kynurenine + H2O = 3-hydroxyanthranilate + L-alanine + H(+) [RHEA:25143]

Sub-pathway: quinolinate from iminoaspartate
Step 1 of 1: quinolinate synthase (EC 2.5.1.72). Genes: nadA (AWB75_01667, A0A158A343)
  iminosuccinate + dihydroxyacetone phosphate = quinolinate + phosphate + 2 H2O + H(+) [RHEA:25888]

Sub-pathway: nicotinate D-ribonucleotide from quinolinate
Step 1 of 1: nicotinate-nucleotide diphosphorylase (carboxylating) (EC 2.4.2.19). Genes: AWB75_01666 (A0A158A590)
  nicotinate beta-D-ribonucleotide + CO2 + diphosphate = quinolinate + 5-phospho-alpha-D-ribose 1-diphosphate + 2 H(+) [RHEA:12733]

Sub-pathway: deamido-NAD(+) from nicotinate D-ribonucleotide
Step 1 of 1: nicotinate-nucleotide adenylyltransferase (EC 2.7.7.18). Genes: nadD (AWB75_02573, A0A158ATA5)
  nicotinate beta-D-ribonucleotide + ATP + H(+) = deamido-NAD(+) + diphosphate [RHEA:22860]

Sub-pathway: NAD(+) from deamido-NAD(+) (L-Gln route)
Step 1 of 1: NAD(+) synthase (glutamine-hydrolyzing) (EC 6.3.5.1). Genes: nadE (AWB75_00710, A0A157ZGD9)
  deamido-NAD(+) + L-glutamine + ATP + H2O = L-glutamate + AMP + diphosphate + NAD(+) + H(+) [RHEA:24384]

Sub-pathway: NAD(+) from deamido-NAD(+) (ammonia route)
Step 1 of 1: NAD(+) synthase (EC 6.3.1.5). Genes: nadE (AWB75_01340, A0A157ZWU6)
  deamido-NAD(+) + NH4(+) + ATP = AMP + diphosphate + NAD(+) + H(+) [RHEA:21188]
